LOC106302174 targets (part 1 of 2)
Brassica oleracea, PlantRegMap

Genes with the motif in their promoter (2502):
LOC106292271, LOC106292302, LOC106292311, LOC106292331, LOC106292360, LOC106292365, LOC106292415, LOC106292446, LOC106292465, LOC106292482, LOC106292526, LOC106292576, LOC106292581, LOC106292599, LOC106292607, LOC106292650, LOC106292653, LOC106292681, LOC106292682, LOC106292693, LOC106292702, LOC106292715, LOC106292718, LOC106292721, LOC106292732,
LOC106292739, LOC106292764, LOC106292775, LOC106292800, LOC106292808, LOC106292819, LOC106292831, LOC106292842, LOC106292846, LOC106292900, LOC106292921, LOC106292922, LOC106292926, LOC106292944, LOC106292979, LOC106292983, LOC106292987, LOC106293002, LOC106293019, LOC106293028, LOC106293030, LOC106293044, LOC106293051, LOC106293072, LOC106293078,
LOC106293094, LOC106293113, LOC106293157, LOC106293174, LOC106293187, LOC106293207, LOC106293221, LOC106293222, LOC106293225, LOC106293312, LOC106293330, LOC106293350, LOC106293398, LOC106293399, LOC106293407, LOC106293492, LOC106293503, LOC106293515, LOC106293574, LOC106293625, LOC106293656, LOC106293696, LOC106293700, LOC106293715, LOC106293726,
LOC106293735, LOC106293819, LOC106293845, LOC106293858, LOC106293865, LOC106293876, LOC106293891, LOC106293964, LOC106293965, LOC106293986, LOC106294065, LOC106294101, LOC106294117, LOC106294163, LOC106294197, LOC106294208, LOC106294234, LOC106294235, LOC106294241, LOC106294247, LOC106294256, LOC106294262, LOC106294267, LOC106294300, LOC106294301,
LOC106294391, LOC106294403, LOC106294460, LOC106294512, LOC106294515, LOC106294517, LOC106294522, LOC106294529, LOC106294533, LOC106294574, LOC106294582, LOC106294585, LOC106294587, LOC106294595, LOC106294596, LOC106294628, LOC106294674, LOC106294707, LOC106294742, LOC106294774, LOC106294780, LOC106294801, LOC106294817, LOC106294829, LOC106294852,
LOC106294873, LOC106294882, LOC106294922, LOC106294923, LOC106294936, LOC106294971, LOC106294972, LOC106294980, LOC106294987, LOC106294988, LOC106295004, LOC106295025, LOC106295026, LOC106295044, LOC106295048, LOC106295075, LOC106295077, LOC106295086, LOC106295103, LOC106295134, LOC106295139, LOC106295142, LOC106295149, LOC106295166, LOC106295179,
LOC106295198, LOC106295246, LOC106295254, LOC106295317, LOC106295326, LOC106295345, LOC106295346, LOC106295352, LOC106295354, LOC106295373, LOC106295427, LOC106295433, LOC106295437, LOC106295441, LOC106295443, LOC106295489, LOC106295493, LOC106295496, LOC106295504, LOC106295526, LOC106295528, LOC106295546, LOC106295567, LOC106295589, LOC106295603,
LOC106295618, LOC106295640, LOC106295649, LOC106295654, LOC106295661, LOC106295663, LOC106295676, LOC106295693, LOC106295707, LOC106295708, LOC106295720, LOC106295747, LOC106295788, LOC106295851, LOC106295862, LOC106295870, LOC106295889, LOC106295895, LOC106295908, LOC106295910, LOC106295914, LOC106295932, LOC106295935, LOC106295952, LOC106295961,
LOC106296025, LOC106296026, LOC106296034, LOC106296040, LOC106296043, LOC106296063, LOC106296088, LOC106296120, LOC106296146, LOC106296147, LOC106296163, LOC106296183, LOC106296200, LOC106296227, LOC106296254, LOC106296276, LOC106296327, LOC106296339, LOC106296365, LOC106296392, LOC106296393, LOC106296410, LOC106296431, LOC106296445, LOC106296451,
LOC106296480, LOC106296493, LOC106296500, LOC106296504, LOC106296520, LOC106296556, LOC106296563, LOC106296569, LOC106296599, LOC106296653, LOC106296676, LOC106296686, LOC106296744, LOC106296829, LOC106296842, LOC106296859, LOC106296866, LOC106296882, LOC106296883, LOC106296894, LOC106296928, LOC106296933, LOC106296949, LOC106296952, LOC106296960,
LOC106296970, LOC106296987, LOC106297008, LOC106297016, LOC106297024, LOC106297035, LOC106297063, LOC106297072, LOC106297080, LOC106297084, LOC106297089, LOC106297094, LOC106297166, LOC106297168, LOC106297175, LOC106297187, LOC106297265, LOC106297356, LOC106297481, LOC106297555, LOC106297581, LOC106297584, LOC106297607, LOC106297666, LOC106297667,
LOC106297712, LOC106297796, LOC106297816, LOC106297890, LOC106297984, LOC106298002, LOC106298022, LOC106298051, LOC106298064, LOC106298072, LOC106298080, LOC106298081, LOC106298090, LOC106298103, LOC106298125, LOC106298148, LOC106298157, LOC106298197, LOC106298201, LOC106298244, LOC106298262, LOC106298264, LOC106298271, LOC106298299, LOC106298326,
LOC106298335, LOC106298342, LOC106298370, LOC106298378, LOC106298407, LOC106298408, LOC106298411, LOC106298466, LOC106298493, LOC106298533, LOC106298537, LOC106298550, LOC106298579, LOC106298623, LOC106298625, LOC106298626, LOC106298627, LOC106298646, LOC106298684, LOC106298693, LOC106298796, LOC106298885, LOC106298936, LOC106298938, LOC106298949,
LOC106298993, LOC106299000, LOC106299012, LOC106299022, LOC106299053, LOC106299097, LOC106299109, LOC106299116, LOC106299127, LOC106299167, LOC106299172, LOC106299175, LOC106299199, LOC106299218, LOC106299251, LOC106299267, LOC106299270, LOC106299272, LOC106299274, LOC106299335, LOC106299336, LOC106299349, LOC106299372, LOC106299395, LOC106299400,
LOC106299410, LOC106299438, LOC106299444, LOC106299445, LOC106299470, LOC106299502, LOC106299524, LOC106299530, LOC106299540, LOC106299549, LOC106299588, LOC106299595, LOC106299606, LOC106299644, LOC106299647, LOC106299648, LOC106299651, LOC106299668, LOC106299674, LOC106299681, LOC106299682, LOC106299689, LOC106299709, LOC106299740, LOC106299753,
LOC106299772, LOC106299783, LOC106299791, LOC106299795, LOC106299797, LOC106299821, LOC106299867, LOC106299879, LOC106299882, LOC106299908, LOC106299911, LOC106299924, LOC106299926, LOC106299927, LOC106299953, LOC106299968, LOC106299969, LOC106299983, LOC106299984, LOC106299988, LOC106299998, LOC106300011, LOC106300030, LOC106300031, LOC106300032,
LOC106300037, LOC106300038, LOC106300044, LOC106300089, LOC106300127, LOC106300150, LOC106300160, LOC106300193, LOC106300204, LOC106300216, LOC106300217, LOC106300240, LOC106300241, LOC106300261, LOC106300273, LOC106300299, LOC106300300, LOC106300315, LOC106300337, LOC106300363, LOC106300411, LOC106300424, LOC106300439, LOC106300442, LOC106300447,
LOC106300449, LOC106300458, LOC106300466, LOC106300469, LOC106300470, LOC106300510, LOC106300544, LOC106300549, LOC106300550, LOC106300559, LOC106300565, LOC106300566, LOC106300591, LOC106300615, LOC106300656, LOC106300672, LOC106300674, LOC106300708, LOC106300716, LOC106300717, LOC106300727, LOC106300739, LOC106300740, LOC106300749, LOC106300765,
LOC106300768, LOC106300806, LOC106300807, LOC106300827, LOC106300836, LOC106300838, LOC106300845, LOC106300899, LOC106300922, LOC106300957, LOC106300976, LOC106300991, LOC106301049, LOC106301071, LOC106301085, LOC106301089, LOC106301100, LOC106301103, LOC106301113, LOC106301141, LOC106301204, LOC106301216, LOC106301231, LOC106301239, LOC106301241,
LOC106301294, LOC106301297, LOC106301319, LOC106301362, LOC106301368, LOC106301378, LOC106301388, LOC106301392, LOC106301431, LOC106301450, LOC106301498, LOC106301507, LOC106301530, LOC106301561, LOC106301584, LOC106301632, LOC106301646, LOC106301744, LOC106301747, LOC106301748, LOC106301754, LOC106301756, LOC106301794, LOC106301818, LOC106301832,
LOC106301888, LOC106301907, LOC106301914, LOC106302017, LOC106302062, LOC106302072, LOC106302080, LOC106302102, LOC106302146, LOC106302151, LOC106302156, LOC106302220, LOC106302225, LOC106302251, LOC106302270, LOC106302298, LOC106302307, LOC106302308, LOC106302347, LOC106302349, LOC106302397, LOC106302406, LOC106302424, LOC106302528, LOC106302535,
LOC106302550, LOC106302580, LOC106302585, LOC106302757, LOC106302821, LOC106302851, LOC106302941, LOC106303024, LOC106303030, LOC106303031, LOC106303067, LOC106303070, LOC106303073, LOC106303121, LOC106303165, LOC106303172, LOC106303184, LOC106303226, LOC106303249, LOC106303266, LOC106303311, LOC106303350, LOC106303394, LOC106303429, LOC106303480,
LOC106303527, LOC106303566, LOC106303581, LOC106303589, LOC106303591, LOC106303593, LOC106303602, LOC106303630, LOC106303671, LOC106303708, LOC106303709, LOC106303720, LOC106303774, LOC106303823, LOC106303825, LOC106303831, LOC106303836, LOC106303852, LOC106303859, LOC106303861, LOC106303884, LOC106303892, LOC106303930, LOC106303936, LOC106303939,
LOC106303942, LOC106303984, LOC106304031, LOC106304072, LOC106304073, LOC106304079, LOC106304137, LOC106304139, LOC106304151, LOC106304185, LOC106304192, LOC106304255, LOC106304256, LOC106304295, LOC106304317, LOC106304318, LOC106304326, LOC106304329, LOC106304340, LOC106304366, LOC106304388, LOC106304433, LOC106304437, LOC106304446, LOC106304451,
LOC106304466, LOC106304493, LOC106304509, LOC106304528, LOC106304618, LOC106304664, LOC106304665, LOC106304722, LOC106304777, LOC106304814, LOC106304845, LOC106304872, LOC106304889, LOC106304900, LOC106304918, LOC106304944, LOC106304953, LOC106304958, LOC106304993, LOC106305034, LOC106305158, LOC106305194, LOC106305198, LOC106305211, LOC106305270,
LOC106305354, LOC106305396, LOC106305412, LOC106305463, LOC106305481, LOC106305487, LOC106305489, LOC106305538, LOC106305542, LOC106305560, LOC106305590, LOC106305593, LOC106305605, LOC106305626, LOC106305636, LOC106305645, LOC106305668, LOC106305671, LOC106305690, LOC106305694, LOC106305698, LOC106305707, LOC106305708, LOC106305719, LOC106305728,
LOC106305750, LOC106305801, LOC106305821, LOC106305826, LOC106305831, LOC106305833, LOC106305842, LOC106305864, LOC106305890, LOC106305892, LOC106305901, LOC106305902, LOC106305926, LOC106305933, LOC106305953, LOC106305997, LOC106306002, LOC106306020, LOC106306022, LOC106306028, LOC106306038, LOC106306055, LOC106306128, LOC106306130, LOC106306146,
LOC106306190, LOC106306198, LOC106306278, LOC106306281, LOC106306287, LOC106306305, LOC106306308, LOC106306353, LOC106306355, LOC106306452, LOC106306492, LOC106306506, LOC106306553, LOC106306577, LOC106306581, LOC106306585, LOC106306586, LOC106306602, LOC106306603, LOC106306605, LOC106306612, LOC106306613, LOC106306615, LOC106306627, LOC106306668,
LOC106306702, LOC106306709, LOC106306735, LOC106306745, LOC106306780, LOC106306790, LOC106306794, LOC106306796, LOC106306802, LOC106306804, LOC106306822, LOC106306823, LOC106306851, LOC106306852, LOC106306859, LOC106306880, LOC106306905, LOC106306910, LOC106306952, LOC106306961, LOC106306968, LOC106306977, LOC106306989, LOC106307016, LOC106307037,
LOC106307039, LOC106307049, LOC106307079, LOC106307088, LOC106307142, LOC106307155, LOC106307176, LOC106307178, LOC106307190, LOC106307200, LOC106307201, LOC106307221, LOC106307252, LOC106307272, LOC106307286, LOC106307340, LOC106307344, LOC106307358, LOC106307365, LOC106307382, LOC106307394, LOC106307398, LOC106307412, LOC106307424, LOC106307442,
LOC106307445, LOC106307450, LOC106307460, LOC106307461, LOC106307469, LOC106307472, LOC106307530, LOC106307565, LOC106307579, LOC106307583, LOC106307638, LOC106307649, LOC106307669, LOC106307674, LOC106307675, LOC106307682, LOC106307688, LOC106307690, LOC106307695, LOC106307696, LOC106307717, LOC106307725, LOC106307739, LOC106307754, LOC106307757,
LOC106307811, LOC106307812, LOC106307816, LOC106307861, LOC106307864, LOC106307884, LOC106307888, LOC106307919, LOC106307949, LOC106307951, LOC106307983, LOC106308015, LOC106308021, LOC106308027, LOC106308037, LOC106308038, LOC106308044, LOC106308060, LOC106308072, LOC106308094, LOC106308099, LOC106308115, LOC106308133, LOC106308152, LOC106308188,
LOC106308201, LOC106308236, LOC106308247, LOC106308281, LOC106308283, LOC106308289, LOC106308305, LOC106308308, LOC106308314, LOC106308322, LOC106308369, LOC106308406, LOC106308525, LOC106308556, LOC106308608, LOC106308658, LOC106308660, LOC106308684, LOC106308691, LOC106308817, LOC106308822, LOC106308867, LOC106308893, LOC106308902, LOC106308903,
LOC106308912, LOC106308938, LOC106309000, LOC106309012, LOC106309079, LOC106309150, LOC106309176, LOC106309211, LOC106309214, LOC106309244, LOC106309255, LOC106309284, LOC106309304, LOC106309317, LOC106309337, LOC106309366, LOC106309370, LOC106309389, LOC106309441, LOC106309462, LOC106309479, LOC106309492, LOC106309500, LOC106309515, LOC106309518,
LOC106309535, LOC106309547, LOC106309563, LOC106309594, LOC106309628, LOC106309630, LOC106309646, LOC106309668, LOC106309672, LOC106309687, LOC106309735, LOC106309736, LOC106309737, LOC106309768, LOC106309771, LOC106309820, LOC106309883, LOC106309905, LOC106309907, LOC106309917, LOC106309928, LOC106309931, LOC106309958, LOC106309969, LOC106309988,
LOC106310021, LOC106310040, LOC106310049, LOC106310065, LOC106310126, LOC106310130, LOC106310131, LOC106310139, LOC106310148, LOC106310156, LOC106310178, LOC106310192, LOC106310202, LOC106310218, LOC106310246, LOC106310351, LOC106310375, LOC106310400, LOC106310404, LOC106310413, LOC106310415, LOC106310425, LOC106310451, LOC106310464, LOC106310474,
LOC106310504, LOC106310505, LOC106310530, LOC106310532, LOC106310536, LOC106310551, LOC106310552, LOC106310581, LOC106310593, LOC106310610, LOC106310615, LOC106310616, LOC106310618, LOC106310648, LOC106310673, LOC106310683, LOC106310705, LOC106310713, LOC106310727, LOC106310752, LOC106310814, LOC106310828, LOC106310843, LOC106310850, LOC106310881,
LOC106310887, LOC106310890, LOC106310908, LOC106310913, LOC106310919, LOC106310936, LOC106311006, LOC106311037, LOC106311055, LOC106311065, LOC106311066, LOC106311071, LOC106311087, LOC106311089, LOC106311117, LOC106311146, LOC106311148, LOC106311157, LOC106311179, LOC106311205, LOC106311266, LOC106311275, LOC106311298, LOC106311299, LOC106311342,
LOC106311363, LOC106311472, LOC106311514, LOC106311520, LOC106311523, LOC106311532, LOC106311558, LOC106311560, LOC106311564, LOC106311568, LOC106311572, LOC106311589, LOC106311599, LOC106311612, LOC106311616, LOC106311628, LOC106311654, LOC106311659, LOC106311671, LOC106311680, LOC106311688, LOC106311696, LOC106311715, LOC106311716, LOC106311735,
LOC106311758, LOC106311771, LOC106311802, LOC106311809, LOC106311843, LOC106311847, LOC106311850, LOC106311858, LOC106311865, LOC106311882, LOC106311919, LOC106311933, LOC106311936, LOC106311954, LOC106311974, LOC106311999, LOC106312011, LOC106312019, LOC106312049, LOC106312097, LOC106312114, LOC106312161, LOC106312164, LOC106312176, LOC106312217,
LOC106312221, LOC106312227, LOC106312233, LOC106312257, LOC106312258, LOC106312276, LOC106312293, LOC106312318, LOC106312329, LOC106312358, LOC106312360, LOC106312367, LOC106312388, LOC106312389, LOC106312403, LOC106312407, LOC106312435, LOC106312439, LOC106312444, LOC106312445, LOC106312449, LOC106312451, LOC106312455, LOC106312457, LOC106312482,
LOC106312485, LOC106312498, LOC106312528, LOC106312544, LOC106312640, LOC106312686, LOC106312690, LOC106312724, LOC106312727, LOC106312743, LOC106312759, LOC106312763, LOC106312769, LOC106312784, LOC106312794, LOC106312797, LOC106312835, LOC106312837, LOC106312843, LOC106312934, LOC106312985, LOC106313020, LOC106313030, LOC106313035, LOC106313066,
LOC106313106, LOC106313120, LOC106313124, LOC106313125, LOC106313146, LOC106313164, LOC106313176, LOC106313206, LOC106313217, LOC106313290, LOC106313303, LOC106313330, LOC106313360, LOC106313415, LOC106313428, LOC106313437, LOC106313444, LOC106313478, LOC106313480, LOC106313487, LOC106313501, LOC106313505, LOC106313508, LOC106313518, LOC106313540,
LOC106313552, LOC106313586, LOC106313600, LOC106313644, LOC106313665, LOC106313666, LOC106313706, LOC106313724, LOC106313791, LOC106313810, LOC106313815, LOC106313836, LOC106313891, LOC106313901, LOC106313905, LOC106313944, LOC106313949, LOC106313960, LOC106313966, LOC106314058, LOC106314078, LOC106314147, LOC106314168, LOC106314173, LOC106314194,
LOC106314195, LOC106314232, LOC106314248, LOC106314309, LOC106314393, LOC106314420, LOC106314427, LOC106314444, LOC106314468, LOC106314480, LOC106314512, LOC106314532, LOC106314568, LOC106314598, LOC106314663, LOC106314699, LOC106314819, LOC106314867, LOC106314878, LOC106314920, LOC106315028, LOC106315193, LOC106315194, LOC106315225, LOC106315245,
LOC106315248, LOC106315281, LOC106315298, LOC106315306, LOC106315315, LOC106315322, LOC106315326, LOC106315353, LOC106315361, LOC106315402, LOC106315531, LOC106315538, LOC106315573, LOC106315587, LOC106315599, LOC106315610, LOC106315614, LOC106315642, LOC106315646, LOC106315681, LOC106315692, LOC106315702, LOC106315737, LOC106315749, LOC106315753,
LOC106315775, LOC106315777, LOC106315801, LOC106315832, LOC106315861, LOC106315864, LOC106315891, LOC106315912, LOC106315914, LOC106315918, LOC106315933, LOC106315957, LOC106315973, LOC106315979, LOC106315991, LOC106316000, LOC106316027, LOC106316041, LOC106316064, LOC106316083, LOC106316100, LOC106316103, LOC106316137, LOC106316151, LOC106316160,
LOC106316177, LOC106316185, LOC106316194, LOC106316209, LOC106316243, LOC106316288, LOC106316334, LOC106316362, LOC106316376, LOC106316386, LOC106316408, LOC106316429, LOC106316432, LOC106316433, LOC106316441, LOC106316451, LOC106316452, LOC106316459, LOC106316490, LOC106316495, LOC106316496, LOC106316513, LOC106316541, LOC106316609, LOC106316613,
LOC106316655, LOC106316657, LOC106316669, LOC106316680, LOC106316684, LOC106316700, LOC106316709, LOC106316716, LOC106316740, LOC106316758, LOC106316761, LOC106316763, LOC106316785, LOC106316801, LOC106316810, LOC106316818, LOC106316830, LOC106316832, LOC106316836, LOC106316840, LOC106316856, LOC106316858, LOC106316867, LOC106316956, LOC106316975,
LOC106317027, LOC106317063, LOC106317086, LOC106317133, LOC106317144, LOC106317164, LOC106317179, LOC106317183, LOC106317201, LOC106317223, LOC106317232, LOC106317245, LOC106317258, LOC106317274, LOC106317335, LOC106317338, LOC106317349, LOC106317405, LOC106317412, LOC106317417, LOC106317459, LOC106317498, LOC106317519, LOC106317534, LOC106317535
